Axon guidance

Organism: Sus scrofa
Source: Reactome R-SSC-422475; GO: axon guidance (GO:0007411)

Inferred computationally, by protein orthology, from the curated human pathway; names of forms and residue numbers follow that pathway's proteins.

Evidence (PubMed): 29226467, 23103869, 31467195, 21326323, 31000796

Parent pathway: Nervous system development
Contains the pathways:
- Semaphorin interactions
- Signaling by ROBO receptors
- L1CAM interactions
- Reelin signalling pathway
- Netrin-1 signaling
- RET signaling
- NCAM signaling for neurite out-growth
- EPH-Ephrin signaling

Members (sub-pathways included) (183): A0A5K1UB41, ACTB, ACTR2, ACTR3, ANK1, AP2A1, AP2A2, AP2B1, AP2M1, APH1A, APH1B, ARHGAP35, ARHGEF11, ARHGEF12, ARHGEF28, ARHGEF7, ARPC1A, ARPC1B, ARPC2, ARPC3, ARPC5, ARTN, CD72, CDC42, CDK5R1, CLTA, CLTC, CREB1, CRMP1, DAB1, DAG1, DCC, DOK1, DOK2, DOK4, DOK5, DOK6, DPYSL2, DPYSL3, DPYSL4, DPYSL5, DSCAM, DSCAML1, EFNA1, EFNA2, EFNA3, EFNA4, EFNA5, EFNB1, EFNB2, EFNB3, EPHA1, EPHA10, EPHA2, EPHA3, EPHA4, EPHA5, EPHA6, EPHA7, EPHB1, EPHB2, EPHB3, EPHB4, EPHB6, ERBB2, EZR, F1S5C4, FARP2, FES, FRS2, FYN, GAB1, GAB2, GAP43, GDNF, GFRA1, GFRA2, GFRA3, GFRA4, GIT1, GPC1, GRB10, GRB2, GRB7, GRIN1, GRIN2B, GSK3B, HRAS, HSP90AA1, HSP90AB1, IRS2, ITSN1, KRAS, LIMK1, LYN, LYPLA2, MAP2K2, MAPK1, MAPK3, MAPK7, MET, MMP2, MMP9, MYO9B, NCK2, NCSTN, NFASC, NGEF, NRAS, NRCAM, NRP1, NRTN, NTN4, PAK1, PAK2, PDLIM7, PIK3CB, PIK3CD, PIK3R1, PIK3R2, PIK3R3, PIP5K1C, PLCG1, PLXNA1, PLXNA2, PLXNA3, PLXNA4, PLXNB1, PLXNB3, PLXNC1, PLXND1, PRKACA, PRKCA, PRKCQ, PSEN1, PSEN2, PSENEN, PSPN, PTPN11, PTPRA, PTPRC, Q197W4, RAC1, RAP1GAP, RASA1, RELN, RET, RHOA, RHOB, RHOC, RND1, ROCK1, RPS6KA5, RRAS, SDC2, SDCBP, SEMA3A, SEMA3E, SEMA4A, SEMA4D, SEMA5A, SEMA7A, SH3GL2, SH3KBP1, SHC1, SHC3, SLIT3, SOS1, SPTA1, SPTAN1, SPTB, SPTBN1, SPTBN2, SPTBN4, SPTBN5, SRC, TIAM1, TLN1, UNC5A, VAV2, VLDLR, WASL, YES1